EMBL GEMs Hippea maritima DSM 10411: Reactions with no subsystem
Organism: Hippea maritima DSM 10411
10 reactions and 12 genes.

1. Cysteine transaminase irreversible (CYSTAi), EC 2.6.1.3
   L-Glutamate + Mercaptopyruvate -> 2-Oxoglutarate + L-Cysteine  (cytosol)
   Genes: WP_013682383.1 or WP_013682512.1

2. SCYSSL (SCYSSL_1)
   2 Reduced glutathione + S-Sulfo-L-cysteine <-> L-Cysteine + Oxidized glutathione + H+ + Sulfite  (cytosol)

3. Biomass reaction (Growth)
   0.000215957 10-Formyltetrahydrofolate + 0.497466 L-Alanine + 0.000215957 S-Adenosyl-L-methionine + 0.286451 L-Arginine + 0.233442 L-Asparagine + 0.233442 L-Aspartate + 52.4155 ATP + 0.00504062 Calcium + 0.00504062 Chloride + 0.000557809 Coenzyme A + 9.68419e-05 Co2+ + 0.129292 CTP + 0.000686609 Cu2+ + 0.0886878 L-Cysteine + 0.0253397 DATP + 0.0261638 DCTP + 0.0261638 DGTP + 0.0253397 DTTP + 0.000215957 Flavin adenine dinucleotide oxidized + 0.00650293 Fe2+ + 0.00756142 Fe3+ + 0.254849 L-Glutamine + 0.254849 L-Glutamate + 0.59329 Glycine + 0.208303 GTP + 47.0666 H2O + 0.0917461 L-Histidine + 0.281354 L-Isoleucine + 0.189029 Potassium + 0.436303 L-Leucine + 0.332324 L-Lysine + 0.148832 L-Methionine + 0.00840103 Magnesium + 0.000215957 5,10-Methylenetetrahydrofolate + 0.000669178 Mn2+ + 9.68419e-05 Menaquinol 8 + 0.00177318 Nicotinamide adenine dinucleotide + 0.000432883 Nicotinamide adenine dinucleotide phosphate + 0.179414 L-Phenylalanine + 0.214074 L-Proline + 0.000215957 Pyridoxal 5'-phosphate + 0.000215957 Riboflavin + 0.208977 L-Serine + 0.004201 Sulfate + 0.000215957 5,6,7,8-Tetrahydrofolate + 0.000215957 Thiamine diphosphate + 0.245675 L-Threonine + 0.0550478 L-Tryptophan + 0.133541 L-Tyrosine + 0.0968419 Undecaprenyl-diphospho-N-acetylmuramoyl-(N-acetylglucosamine)-L-ala-D-glu-meso-2,6-diaminopimeloyl-D-ala-D-ala + 0.139553 UTP + 0.409798 L-Valine + 0.000330231 Zinc -> 52.2462 ADP + 52.2462 H+ + 52.242 Phosphate + 0.749462 Diphosphate  (cytosol)

4. Glutaredoxin reductase (GRXR), EC 1.8.4.2
   Glutaredoxin (oxidized) + 2 Reduced glutathione -> Glutaredoxin (reduced) + Oxidized glutathione  (cytosol)
   Genes: WP_013682191.1

5. IMP cyclohydrolase (ICH), EC 3.5.4.10
   5-Formamido-1-(5-phospho-D-ribosyl)imidazole-4-carboxamide -> H2O + IMP  (cytosol)
   Genes: WP_013682063.1

6. Phosphoglycerate kinase (PGK_1)
   3-Phospho-D-glyceroyl phosphate + ADP <-> 3-Phospho-D-glycerate + ATP  (cytosol)
   Genes: WP_013681182.1

7. Acetaldehyde:ferredoxin oxidoreductase (AOR_CL)
   Acetaldehyde + H2O + Ferredoxin (oxidized form 4:2) -> Acetate + 3 H+ + Ferredoxin (reduced form 4:2)  (cytosol)
   Genes: WP_013681800.1

8. Ferredoxin : nadp reductase (FRNDPR2r_1)
   H+ + Nicotinamide adenine dinucleotide - reduced + 2 Nicotinamide adenine dinucleotide phosphate + Ferredoxin (reduced form 4:2) -> Nicotinamide adenine dinucleotide + 2 Nicotinamide adenine dinucleotide phosphate - reduced + Ferredoxin (oxidized form 4:2)  (cytosol)
   Genes: WP_013681252.1

9. Oxygen Independent coproporphyrinogen-III oxidase (CPPPGOAN2_1)
   2 S-Adenosyl-L-methionine + Coproporphyrinogen III + 2 Nicotinamide adenine dinucleotide phosphate - reduced + 2 Ferredoxin (oxidized form 4:2) -> 2 CO2 + 2 5'-Deoxyadenosine + 2 H+ + 2 L-Methionine + 2 Nicotinamide adenine dinucleotide phosphate + Protoporphyrinogen IX + 2 Ferredoxin (reduced form 4:2)  (cytosol)
   Genes: WP_013681913.1

10. Pyruvate synthase (POR_2)
   Coenzyme A + Pyruvate + Ferredoxin (oxidized form 4:2) <-> Acetyl-CoA + CO2 + H+ + Ferredoxin (reduced form 4:2)  (cytosol)
   Genes: WP_013681599.1 and WP_013681600.1 and WP_013681601.1 and WP_013681602.1